MapMan bin: Protein homeostasis > protein quality control > ER Quality Control (ERQC) machinery > calnexin/calreticulin chaperone system > alpha-1,2 mannosidase (MNS)
Species: Oryza alta
Database: MapMan bin assignment (PLAZA 5.0)
Identifier: 19.1.1.1.3
Parent bin: Protein homeostasis > protein quality control > ER Quality Control (ERQC) machinery > calnexin/calreticulin chaperone system

Genes assigned to this bin (2):
- GWHGAZTO033247
- GWHGAZTO082309
